EMBL GEMs Peptoclostridium litorale DSM 5388 W6: Fatty Acid Degradation
Organism: Peptoclostridium litorale DSM 5388 W6
3 reactions and 3 genes.
The model file names no subsystems; reactions are grouped by the subsystem or pathway that their identifiers have in BiGG, VMH, KEGG or MetaCyc, so a group may be only a fragment of its pathway.

1. Acyl-CoA dehydrogenase (butanoyl-CoA), EC 1.3.99.2
   Crotonoyl-CoA + H+ + Nicotinamide adenine dinucleotide - reduced -> Butanoyl-CoA + Nicotinamide adenine dinucleotide  (cytosol)
   Genes: WP_038268270.1 or WP_038268279.1

2. Acyl-CoA dehydrogenase (hexanoyl-CoA), EC 1.3.1.44
   H+ + Trans-Hex-2-enoyl-CoA + Nicotinamide adenine dinucleotide - reduced -> Hexanoyl-CoA (n-C6:0CoA) + Nicotinamide adenine dinucleotide  (cytosol)
   Genes: WP_038268270.1 or WP_038268279.1

3. Fatty acid  CoA ligase  tetradecanoate
   ATP + Coenzyme A + Tetradecanoate (n-C14:0) -> AMP + Diphosphate + Tetradecanoyl-CoA (n-C14:0CoA)  (cytosol)
   Genes: WP_038268255.1

Genes: WP_038268270.1, WP_038268279.1, WP_038268255.1